GDP-L-fucose biosynthesis via de novo pathway in Gossypium darwinii

Class: Nucleotide-sugar biosynthesis. Proteins placed by automatic annotation (unreviewed entries).

Sub-pathway: GDP-L-fucose from GDP-alpha-D-mannose
Step 2 of 2: GDP-L-fucose synthase (EC 1.1.1.271). Genes: ES288_D05G009600v1 (A0A5D2CEI1), ES288_A05G009200v1 (A0A5D2GC71)
  GDP-beta-L-fucose + NADP(+) = GDP-4-dehydro-alpha-D-rhamnose + NADPH + H(+) [RHEA:18885]
